One subsystem of EMBL GEMs Mycoplasma anatis 1340, a genome-scale metabolic model of Mycoplasma anatis 1340: 4 reactions and 3 genes.
The model file names no subsystems; reactions are grouped by the subsystem or pathway that their identifiers have in BiGG, VMH, KEGG or MetaCyc, so a group may be only a fragment of its pathway.

1. Cytosine 5 methyltransferase, EC 2.1.1.37
   S-Adenosyl-L-methionine + Cytosine ⇌ S-Adenosyl-L-homocysteine + H+ + 5-Methylcytosine  (cytosol)
   Genes: dcm [WP_006886477_1]

2. Methionine adenosyltransferase, EC 2.5.1.6
   ATP + H2O + L-Methionine → S-Adenosyl-L-methionine + Phosphate + Diphosphate  (cytosol)
   Genes: WP_006886653.1

3. Methionine oxidation (spontaneous)
   Hydrogen peroxide + L-Methionine → H2O + L-Methionine Sulfoxide  (cytosol)
   Genes: none (spontaneous)

4. L-methionine-S-oxide reductase, EC 1.8.4.14
   L-Methionine Sulfoxide + Reduced thioredoxin → H2O + L-Methionine + Oxidized thioredoxin  (cytosol)
   Genes: WP_083815541.1

Subsystem: Methionine Metabolism